One subsystem of KBase model GCF_000092465.1, a genome-scale metabolic model of Staphylothermus hellenicus DSM 12710: 37 reactions and 16 genes.
The model file names no subsystems; reactions are grouped by the subsystem or pathway that their identifiers have in BiGG, VMH, KEGG or MetaCyc, so a group may be only a fragment of its pathway.

reaction | equation | compartment | EC | gene rule | PMID
oligopeptide-transporting ATPase | H2O [cytosol] + ATP [cytosol] + L-alanylglycine [extracellular space] → ADP [cytosol] + Phosphate [cytosol] + H+ [cytosol] + L-alanylglycine [cytosol] | several | 3.6.3.23, 3.A.1.5.- | SHELL_RS04170 or SHELL_RS03935 or (SHELL_RS05430 and SHELL_RS04165) or (SHELL_RS02295 and SHELL_RS04150) | -
Dipeptide transport via ABC system (ala-thr) | H2O [cytosol] + ATP [cytosol] + ala-L-Thr-L [extracellular space] → ADP [cytosol] + Phosphate [cytosol] + H+ [cytosol] + ala-L-Thr-L [cytosol] | several | 3.A.1.5.- | SHELL_RS04170 or SHELL_RS03935 or (SHELL_RS05430 and SHELL_RS04165) or (SHELL_RS02295 and SHELL_RS04150) | -
phosphate ABC transporter permease protein | PPi [cytosol] + H+ [cytosol] → PPi [extracellular space] + H+ [extracellular space] | several | - | SHELL_RS00620 | -
Dipeptide transport via ABC system (ala-glu) | H2O [cytosol] + ATP [cytosol] + ala-L-glu-L [extracellular space] → ADP [cytosol] + Phosphate [cytosol] + H+ [cytosol] + ala-L-glu-L [cytosol] | several | 3.A.1.5.- | SHELL_RS04170 or SHELL_RS03935 or (SHELL_RS05430 and SHELL_RS04165) or (SHELL_RS02295 and SHELL_RS04150) | -
oligopeptide-transporting ATPase | H2O [cytosol] + ATP [cytosol] + Cys-Gly [extracellular space] → ADP [cytosol] + Phosphate [cytosol] + H+ [cytosol] + Cys-Gly [cytosol] | several | 3.6.3.23, 3.A.1.5.- | SHELL_RS04170 or SHELL_RS03935 or (SHELL_RS05430 and SHELL_RS04165) or (SHELL_RS02295 and SHELL_RS04150) | -
oligopeptide-transporting ATPase | H2O [cytosol] + ATP [cytosol] + Gly-Met [extracellular space] → ADP [cytosol] + Phosphate [cytosol] + H+ [cytosol] + Gly-Met [cytosol] | several | 3.6.3.23, 3.A.1.5.- | SHELL_RS04170 or SHELL_RS03935 or (SHELL_RS05430 and SHELL_RS04165) or (SHELL_RS02295 and SHELL_RS04150) | -
oligopeptide-transporting ATPase | H2O [cytosol] + ATP [cytosol] + ala-L-asp-L [extracellular space] → ADP [cytosol] + Phosphate [cytosol] + H+ [cytosol] + ala-L-asp-L [cytosol] | several | 3.6.3.23, 3.A.1.5.- | SHELL_RS04170 or SHELL_RS03935 or (SHELL_RS05430 and SHELL_RS04165) or (SHELL_RS02295 and SHELL_RS04150) | -
Gly-Phe ABC transporters | H2O [cytosol] + ATP [cytosol] + Gly-Phe [extracellular space] → ADP [cytosol] + Phosphate [cytosol] + H+ [cytosol] + Gly-Phe [cytosol] | several | 3.A.1.5.- | SHELL_RS04170 or SHELL_RS03935 or (SHELL_RS05430 and SHELL_RS04165) or (SHELL_RS02295 and SHELL_RS04150) | -
Gly-Cys ABC transporters | H2O [cytosol] + ATP [cytosol] + Gly-Cys [extracellular space] → ADP [cytosol] + Phosphate [cytosol] + H+ [cytosol] + Gly-Cys [cytosol] | several | 3.A.1.5.- | SHELL_RS04170 or SHELL_RS03935 or (SHELL_RS05430 and SHELL_RS04165) or (SHELL_RS02295 and SHELL_RS04150) | -
oligopeptide-transporting ATPase | H2O [cytosol] + ATP [cytosol] + Gly-Gln [extracellular space] → ADP [cytosol] + Phosphate [cytosol] + H+ [cytosol] + Gly-Gln [cytosol] | several | 3.6.3.23, 3.A.1.5.- | SHELL_RS04170 or SHELL_RS03935 or (SHELL_RS05430 and SHELL_RS04165) or (SHELL_RS02295 and SHELL_RS04150) | -
iron (III) dicitrate transport via ABC system | H2O [cytosol] + ATP [cytosol] + 2 Citrate [extracellular space] + fe3 [extracellular space] → ADP [cytosol] + Phosphate [cytosol] + H+ [cytosol] + 2 Citrate [cytosol] + fe3 [cytosol] | several | - | SHELL_RS01480 | -
ATP phosphohydrolase (vitamin B12-importing) | H2O [cytosol] + ATP [cytosol] + Vitamin B12r [extracellular space] → ADP [cytosol] + Phosphate [cytosol] + H+ [cytosol] + Vitamin B12r [cytosol] | several | 3.6.3.33 | SHELL_RS01475 | -
Inorganic phosphate transporter | Phosphate [cytosol] + H+ [cytosol] → Phosphate [extracellular space] + H+ [extracellular space] | several | 2.A.20.-.- | SHELL_RS00620 | -
Gly-Try ABC transporters | H2O [cytosol] + ATP [cytosol] + Gly-Tyr [extracellular space] → ADP [cytosol] + Phosphate [cytosol] + H+ [cytosol] + Gly-Tyr [cytosol] | several | 3.A.1.5.- | SHELL_RS04170 or SHELL_RS03935 or (SHELL_RS05430 and SHELL_RS04165) or (SHELL_RS02295 and SHELL_RS04150) | -
Proton sodium antiport | H+ [cytosol] + Na+ [extracellular space] ⇌ H+ [extracellular space] + Na+ [cytosol] | several | - | (SHELL_RS04955 and SHELL_RS02800 and SHELL_RS03630 and SHELL_RS00670) or (SHELL_RS04955 and SHELL_RS02800 and SHELL_RS03630 and SHELL_RS00670) | -
cobalt transport in/out via permease (no H+) | Co2+ [cytosol] ⇌ Co2+ [extracellular space] | several | - | SHELL_RS03960 | -
chlorideion transport out via diffusion | Cl- [cytosol] ⇌ Cl- [extracellular space] | several | - | SHELL_RS01195 | -
oligopeptide-transporting ATPase | H2O [cytosol] + ATP [cytosol] + Ala-Leu [extracellular space] → ADP [cytosol] + Phosphate [cytosol] + H+ [cytosol] + Ala-Leu [cytosol] | several | 3.6.3.23, 3.A.1.5.- | SHELL_RS04170 or SHELL_RS03935 or (SHELL_RS05430 and SHELL_RS04165) or (SHELL_RS02295 and SHELL_RS04150) | -
oligopeptide-transporting ATPase | H2O [cytosol] + ATP [cytosol] + gly-asp-L [extracellular space] → ADP [cytosol] + Phosphate [cytosol] + H+ [cytosol] + gly-asp-L [cytosol] | several | 3.6.3.23 | SHELL_RS04170 or SHELL_RS03935 or (SHELL_RS05430 and SHELL_RS04165) or (SHELL_RS02295 and SHELL_RS04150) | -
Fe(III)dicitrate-ABC transport | H2O [cytosol] + ATP [cytosol] + Fe(III)dicitrate [extracellular space] → ADP [cytosol] + Phosphate [cytosol] + H+ [cytosol] + Fe(III)dicitrate [cytosol] | several | 3.6.3.34, 7.2.2.r | SHELL_RS01480 | -
Dipeptide transport via ABC system (gly-pro-L) | H2O [cytosol] + ATP [cytosol] + gly-pro-L [extracellular space] → ADP [cytosol] + Phosphate [cytosol] + H+ [cytosol] + gly-pro-L [cytosol] | several | 3.A.1.5.- | SHELL_RS04170 or SHELL_RS03935 or (SHELL_RS05430 and SHELL_RS04165) or (SHELL_RS02295 and SHELL_RS04150) | -
Gly-Leu ABC transporters | H2O [cytosol] + ATP [cytosol] + Gly-Leu [extracellular space] → ADP [cytosol] + Phosphate [cytosol] + H+ [cytosol] + Gly-Leu [cytosol] | several | 3.A.1.5.- | SHELL_RS04170 or SHELL_RS03935 or (SHELL_RS05430 and SHELL_RS04165) or (SHELL_RS02295 and SHELL_RS04150) | -
ABC-type manganese permease complex | H2O [cytosol] + ATP [cytosol] + Mn2+ [extracellular space] → ADP [cytosol] + Phosphate [cytosol] + Mn2+ [cytosol] + H+ [cytosol] | several | 3.6.3.35, 3.A.1.15.-, 7.2.2.c | SHELL_RS02185 | -
O2 transport via diffusion | O2 [extracellular space] ⇌ O2 [cytosol] | several | - | - | -
Vitamin ABC transport | H2O [cytosol] + ATP [cytosol] + Vitamin B12 [extracellular space] → ADP [cytosol] + Phosphate [cytosol] + H+ [cytosol] + Vitamin B12 [cytosol] | several | - | SHELL_RS01475 | -
Dipeptide transport via ABC system (gly-glu) | H2O [cytosol] + ATP [cytosol] + gly-glu-L [extracellular space] → ADP [cytosol] + Phosphate [cytosol] + H+ [cytosol] + gly-glu-L [cytosol] | several | - | SHELL_RS04170 or SHELL_RS03935 or (SHELL_RS05430 and SHELL_RS04165) or (SHELL_RS02295 and SHELL_RS04150) | -
oligopeptide-transporting ATPase | H2O [cytosol] + ATP [cytosol] + Ala-Gln [extracellular space] → ADP [cytosol] + Phosphate [cytosol] + H+ [cytosol] + Ala-Gln [cytosol] | several | 3.6.3.23, 3.A.1.5.- | SHELL_RS04170 or SHELL_RS03935 or (SHELL_RS05430 and SHELL_RS04165) or (SHELL_RS02295 and SHELL_RS04150) | -
Dipeptide transport via ABC system (met-ala) | H2O [cytosol] + ATP [cytosol] + met-L-ala-L [extracellular space] → ADP [cytosol] + Phosphate [cytosol] + H+ [cytosol] + met-L-ala-L [cytosol] | several | 3.A.1.5.- | SHELL_RS04170 or SHELL_RS03935 or (SHELL_RS05430 and SHELL_RS04165) or (SHELL_RS02295 and SHELL_RS04150) | -
Dipeptide transport via ABC system (gly-asn) | H2O [cytosol] + ATP [cytosol] + gly-asn-L [extracellular space] → ADP [cytosol] + Phosphate [cytosol] + H+ [cytosol] + gly-asn-L [cytosol] | several | 3.A.1.5.- | SHELL_RS04170 or SHELL_RS03935 or (SHELL_RS05430 and SHELL_RS04165) or (SHELL_RS02295 and SHELL_RS04150) | -
oligopeptide-transporting ATPase | H2O [cytosol] + ATP [cytosol] + Ala-His [extracellular space] → ADP [cytosol] + Phosphate [cytosol] + H+ [cytosol] + Ala-His [cytosol] | several | 3.6.3.23, 3.A.1.5.- | SHELL_RS04170 or SHELL_RS03935 or (SHELL_RS05430 and SHELL_RS04165) or (SHELL_RS02295 and SHELL_RS04150) | -
CO2 transporter via diffusion | CO2 [extracellular space] ⇌ CO2 [cytosol] | several | - | - | -
Nitrogen exchange, diffusion | N2 [cytosol] → N2 [extracellular space] | several | - | - | -
calcium efflux  via ABC system | ADP [cytosol] + Phosphate [cytosol] + Ca2+ [extracellular space] + H+ [cytosol] → H2O [cytosol] + ATP [cytosol] + Ca2+ [cytosol] | several | 3.6.3.-, 3.6.3.8, 7.2.2.h | - | -
sulfate transport in via proton symport | Sulfate [extracellular space] + H+ [extracellular space] → Sulfate [cytosol] + H+ [cytosol] | several | 2.A.53.-.- | - | -
Ammonia transport via diffusion | NH3 [extracellular space] → NH3 [cytosol] | several | - | - | -
Mg2+-importing ATPase | H2O [cytosol] + ATP [cytosol] + Mg [extracellular space] → ADP [cytosol] + Phosphate [cytosol] + H+ [cytosol] + Mg [cytosol] | several | 3.6.3.2, 7.2.2.m | - | -
magnesium transport in/out via permease (no H+) | Mg [cytosol] ⇌ Mg [extracellular space] | several | 1.A.35.-.- | SHELL_RS03960 | -

Genes: SHELL_RS04170, SHELL_RS03935, SHELL_RS05430, SHELL_RS04165, SHELL_RS02295, SHELL_RS04150, SHELL_RS00620, SHELL_RS01480, SHELL_RS01475, SHELL_RS04955, SHELL_RS02800, SHELL_RS03630, SHELL_RS00670, SHELL_RS03960, SHELL_RS01195, SHELL_RS02185

Subsystem: Transport